Organism: Medicago truncatula
Source: MapMan bin assignment (PLAZA 5.0)

Genes assigned to this bin (1):
- Medtr3g106130

MapMan bin: Protein homeostasis > protein quality control > ER Quality Control (ERQC) machinery > BiP chaperone system > ERdj3B-BiP-SDF2 chaperone complex > component SDF2
Identifier: 19.1.1.2.1.3
Parent bin: Protein homeostasis > protein quality control > ER Quality Control (ERQC) machinery > BiP chaperone system > ERdj3B-BiP-SDF2 chaperone complex
